A KEGG organism pathway
Organism: Aceticella autotrophica (Prokaryotes > Bacteria > Clostridia > Aceticella)
Derived from the reference map by orthology, which does not show that the pathway is active here.
Only part of this genome's gene assignments is listed here.

Genes
ligA (ACETAC_08650): NAD-dependent DNA ligase LigA [K01972; EC 6.5.1.2]
dnaB (ACETAC_11035): replicative DNA helicase [K02314; EC 5.6.2.3]
ACETAC_02655: DNA primase [K02316; EC 2.7.7.101]
ACETAC_04655: DNA polymerase III subunit alpha [K02337; EC 2.7.7.7]
ACETAC_00010: DNA polymerase III subunit beta [K02338; EC 2.7.7.7]
holA (ACETAC_07620): DNA polymerase III subunit delta [K02340; EC 2.7.7.7]
ACETAC_00340: DNA polymerase III subunit delta' [K02341; EC 2.7.7.7]
dnaX (ACETAC_00225): DNA polymerase III subunit gamma/tau [K02343; EC 2.7.7.7]
rnhA (ACETAC_05600): ribonuclease HI [K03469; EC 3.1.26.4]
ACETAC_06810: ribonuclease HII [K03470; EC 3.1.26.4]
ACETAC_05240: PolC-type DNA polymerase III [K03763; EC 2.7.7.7]

This pathway is DNA replication - Aceticella autotrophica.
KEGG pathway aaut03030
Class: Genetic Information Processing > Replication and repair

A complex network of interacting proteins and enzymes is required for DNA replication. Generally, DNA replication follows a multistep enzymatic pathway. At the DNA replication fork, a DNA helicase (DnaB or MCM complex) precedes the DNA synthetic machinery and unwinds the duplex parental DNA in cooperation with the SSB or RPA. On the leading strand, replication occurs continuously in a 5 to 3 direction, whereas on the lagging strand, DNA replication occurs discontinuously by synthesis and joining of short Okazaki fragments. In prokaryotes, the leading strand replication apparatus consists of a DNA polymerase (pol III core), a sliding clamp (beta), and a clamp loader (gamma delta complex). The DNA primase (DnaG) is needed to form RNA primers. Normally, during replication of the lagging-strand DNA template, an RNA primer is removed either by an RNase H or by the 5 to 3 exonuclease activity of DNA pol I, and the DNA ligase joins the Okazaki fragments. In eukaryotes, three DNA polymerases (alpha, delta, and epsilon) have been identified. DNA primase forms a permanent complex with DNA polymerase alpha. PCNA and RFC function as a clamp and a clamp loader. FEN 1 and RNase H1 remove the RNA from the Okazaki fragments and DNA ligase I joins the DNA.
